Biotin metabolism - Streptomyces angustmyceticus
KEGG pathway sanu00780
Organism: Streptomyces angustmyceticus (Prokaryotes > Bacteria > Actinomycetota > Streptomyces)
Projected from a reference pathway through KEGG orthologs, so not all of it need apply to this organism.
Class: Metabolism > Metabolism of cofactors and vitamins

[Biotin biosynthesis, pimeloyl-ACP/CoA => biotin (module M00123, complete in this genome)]
1) Pimeloyl-[acyl-carrier protein] => 8-Amino-7-oxononanoate. Pimeloyl-[acyl-carrier protein] + L-Alanine <=> 8-Amino-7-oxononanoate + Acyl-carrier protein + CO2 (R10124, EC 2.3.1.47). Catalysed by 8-amino-7-oxononanoate synthase: K7396_02230.
2) New starting compound: Pimeloyl-CoA => 8-Amino-7-oxononanoate. Pimeloyl-CoA + L-Alanine <=> 8-Amino-7-oxononanoate + CoA + CO2 (R03210, EC 2.3.1.47). Catalysed by 8-amino-7-oxononanoate synthase: K7396_02230.
3) 8-Amino-7-oxononanoate => 7,8-Diaminononanoate. S-Adenosyl-L-methionine + 8-Amino-7-oxononanoate <=> S-Adenosyl-4-methylthio-2-oxobutanoate + 7,8-Diaminononanoate (R03231, EC 2.6.1.62). Catalysed by adenosylmethionine---8-amino-7-oxononanoate aminotransferase: K7396_02240.
4) 7,8-Diaminononanoate => Dethiobiotin. ATP + 7,8-Diaminononanoate + CO2 <=> ADP + Orthophosphate + Dethiobiotin (R03182, EC 6.3.3.3). Catalysed by dethiobiotin synthetase: bioD (K7396_02245).
5) Dethiobiotin => Biotin. Dethiobiotin + Sulfur donor + 2 S-Adenosyl-L-methionine + 2 e- + 2 H+ <=> Biotin + 2 L-Methionine + 2 5'-Deoxyadenosine (R01078, EC 2.8.1.6). Catalysed by biotin synthase: bioB (K7396_02235).

[Further reactions]
Malonyl-[acp] methyl ester => 3-Ketoglutaryl-[acp] methyl ester. Malonyl-[acp] methyl ester + Malonyl-[acyl-carrier protein] <=> 3-Ketoglutaryl-[acp] methyl ester + CO2 + Acyl-carrier protein (R10115, EC 2.3.1.179). Catalysed by 3-oxoacyl-[acyl-carrier-protein] synthase II: K7396_18450, K7396_21850, fabF (K7396_24935).
3-Ketoglutaryl-[acp] methyl ester => 3-Hydroxyglutaryl-[acp] methyl ester. 3-Ketoglutaryl-[acp] methyl ester + NADPH + H+ <=> 3-Hydroxyglutaryl-[acp] methyl ester + NADP+ (R10116, EC 1.1.1.100). Catalysed by 3-oxoacyl-[acyl-carrier protein] reductase: K7396_05215, K7396_07160, K7396_08375, K7396_09730, K7396_20960, K7396_27615, fabG (K7396_27715), fabG (K7396_31470), K7396_32185, fabG (K7396_32855), K7396_02025, K7396_03165, K7396_28350.
Glutaryl-[acp] methyl ester => 3-Ketopimeloyl-[acp] methyl ester. Glutaryl-[acp] methyl ester + Malonyl-[acyl-carrier protein] <=> 3-Ketopimeloyl-[acp] methyl ester + CO2 + Acyl-carrier protein (R10119, EC 2.3.1.179). Catalysed by 3-oxoacyl-[acyl-carrier-protein] synthase II: K7396_18450, K7396_21850, fabF.
3-Ketopimeloyl-[acp] methyl ester => 3-Hydroxypimeloyl-[acp] methyl ester. 3-Ketopimeloyl-[acp] methyl ester + NADPH + H+ <=> 3-Hydroxypimeloyl-[acp] methyl ester + NADP+ (R10120, EC 1.1.1.100). Catalysed by 3-oxoacyl-[acyl-carrier protein] reductase: K7396_05215, K7396_07160, K7396_08375, K7396_09730, K7396_20960, K7396_27615, fabG, K7396_32185, K7396_02025, K7396_03165, K7396_28350.
8-Amino-7-(carboxyamino)nonanoate => Dethiobiotin. 8-Amino-7-(carboxyamino)nonanoate + ATP <=> Dethiobiotin + ADP + Orthophosphate (R12934, EC 6.3.3.3). Catalysed by dethiobiotin synthetase: bioD.
Biotin => Biotinyl-5'-AMP. ATP + Biotin <=> Diphosphate + Biotinyl-5'-AMP (R01074, EC 6.3.4.15). Catalysed by BirA family transcriptional regulator, biotin operon repressor / biotin---[acetyl-CoA-carboxylase] ligase: K7396_13515.
Biotinyl-5'-AMP => Holo-[carboxylase]. Biotinyl-5'-AMP + Apo-[carboxylase] <=> AMP + Holo-[carboxylase] (R05145, EC 6.3.4.15). Catalysed by BirA family transcriptional regulator, biotin operon repressor / biotin---[acetyl-CoA-carboxylase] ligase: K7396_13515.

[Modules complete in this genome]
Biotin biosynthesis, pimeloyl-ACP/CoA => biotin (M00123)
